Pathway: Amino sugar and nucleotide sugar metabolism - Pleomorphomonas sp. SM30
KEGG pathway pleo00520
Organism: Pleomorphomonas sp. SM30 (Prokaryotes > Bacteria > Alphaproteobacteria > Pleomorphomonas)
The steps and any description are KEGG's general ones. This genome's genes are matched to them by orthology.
Class: Metabolism > Glycan biosynthesis and metabolism

[UDP-MurNAc biosynthesis, Fru-6P => UDP-MurNAc (module M00995, complete in this genome)]
(1) D-Fructose 6-phosphate => D-Glucosamine 6-phosphate. L-Glutamine + D-Fructose 6-phosphate <=> L-Glutamate + D-Glucosamine 6-phosphate (R00768, EC 2.6.1.16). Catalysed by glutamine---fructose-6-phosphate transaminase (isomerizing): glmS_1 (OHA_1_02079), nodM (OHA_1_03925).
(2) D-Glucosamine 6-phosphate <=> alpha-D-Glucosamine 1-phosphate. alpha-D-Glucosamine 1-phosphate <=> D-Glucosamine 6-phosphate (R02060, EC 5.4.2.10). Catalysed by phosphoglucosamine mutase: glmM (OHA_1_03713).
(3) alpha-D-Glucosamine 1-phosphate => N-Acetyl-alpha-D-glucosamine 1-phosphate. Acetyl-CoA + alpha-D-Glucosamine 1-phosphate <=> CoA + N-Acetyl-alpha-D-glucosamine 1-phosphate (R05332, EC 2.3.1.157). Catalysed by bifunctional UDP-N-acetylglucosamine pyrophosphorylase / glucosamine-1-phosphate N-acetyltransferase: glmU (OHA_1_03924).
(4) N-Acetyl-alpha-D-glucosamine 1-phosphate => UDP-N-acetyl-alpha-D-glucosamine. UTP + N-Acetyl-alpha-D-glucosamine 1-phosphate <=> Diphosphate + UDP-N-acetyl-alpha-D-glucosamine (R00416, EC 2.7.7.23). Catalysed by bifunctional UDP-N-acetylglucosamine pyrophosphorylase / glucosamine-1-phosphate N-acetyltransferase: glmU.
(5) UDP-N-acetyl-alpha-D-glucosamine => UDP-N-acetyl-3-(1-carboxyvinyl)-D-glucosamine. Phosphoenolpyruvate + UDP-N-acetyl-alpha-D-glucosamine <=> UDP-N-acetyl-3-(1-carboxyvinyl)-D-glucosamine + Orthophosphate (R00660, EC 2.5.1.7). Catalysed by UDP-N-acetylglucosamine 1-carboxyvinyltransferase: murA (OHA_1_03839).
(6) UDP-N-acetyl-3-(1-carboxyvinyl)-D-glucosamine => UDP-N-acetylmuramate. UDP-N-acetylmuramate + NAD+ <=> UDP-N-acetyl-3-(1-carboxyvinyl)-D-glucosamine + NADH + H+ (R03191, EC 1.3.1.98). Catalysed by UDP-N-acetylmuramate dehydrogenase: murB (OHA_1_04139). Alternatively: UDP-N-acetylmuramate + NADP+ <=> UDP-N-acetyl-3-(1-carboxyvinyl)-D-glucosamine + NADPH + H+ (R03192, EC 1.3.1.98). Catalysed by UDP-N-acetylmuramate dehydrogenase: murB.

[UDP-Glc biosynthesis, Glc => UDP-Glc (module M00549, complete in this genome)]
(1) alpha-D-Glucose => alpha-D-Glucose 6-phosphate. ATP + alpha-D-Glucose <=> ADP + alpha-D-Glucose 6-phosphate (R01786, EC 2.7.1.2). Catalysed by glucokinase: glk (OHA_1_02806); glucokinase: glkA_2 (OHA_1_03130).
(2) alpha-D-Glucose 6-phosphate <=> D-Glucose 1-phosphate. D-Glucose 1-phosphate <=> alpha-D-Glucose 6-phosphate (R00959, EC 5.4.2.2). Catalysed by phosphoglucomutase: pgm (OHA_1_00903); phosphomannomutase / phosphoglucomutase: algC (OHA_1_01727).
(3) D-Glucose 1-phosphate <=> UDP-glucose. UTP + D-Glucose 1-phosphate <=> Diphosphate + UDP-glucose (R00289, EC 2.7.7.9). Catalysed by UTP--glucose-1-phosphate uridylyltransferase: gtaB (OHA_1_03508).

[GDP-Man biosynthesis, Fru-6P => GDP-Man (module M01000, complete in this genome)]
(1) D-Fructose 6-phosphate <=> D-Mannose 6-phosphate. D-Mannose 6-phosphate <=> D-Fructose 6-phosphate (R00772, EC 5.3.1.8). Catalysed by mannose-1-phosphate guanylyltransferase / mannose-6-phosphate isomerase: manC1 (OHA_1_01731).
(2) D-Mannose 6-phosphate <=> D-Mannose 1-phosphate (R01818, EC 5.4.2.8). Catalysed by phosphomannomutase / phosphoglucomutase: algC.
(3) D-Mannose 1-phosphate <=> GDP-mannose. GTP + D-Mannose 1-phosphate <=> Diphosphate + GDP-mannose (R00885, EC 2.7.7.13). Catalysed by mannose-1-phosphate guanylyltransferase / mannose-6-phosphate isomerase: manC1.

[UDP-GlcA/GalA biosynthesis, UDP-Glc => UDP-GlcA => UDP-GalA (module M00999, complete in this genome)]
(1) UDP-glucose => UDP-glucuronate. UDP-glucose + H2O + 2 NAD+ <=> UDP-glucuronate + 2 NADH + 2 H+ (R00286, EC 1.1.1.22). Catalysed by UDPglucose 6-dehydrogenase: tuaD (OHA_1_01724).
(2) UDP-glucuronate <=> UDP-D-galacturonate (R01385, EC 5.1.3.6). Catalysed by UDP-glucuronate 4-epimerase: OHA_1_01725.

[UDP-MurNAc biosynthesis, anhMurNAc => UDP-MurNAc (module M00996, partly present)]
(1) 1,6-Anhydro-N-acetyl-beta-muramate => N-Acetylmuramic acid 6-phosphate. ATP + 1,6-Anhydro-N-acetyl-beta-muramate + H2O <=> ADP + N-Acetylmuramic acid 6-phosphate (R12755, EC 2.7.1.170). Catalysed by anhydro-N-acetylmuramic acid kinase: anmK (OHA_1_00964).
(2) N-Acetylmuramic acid 6-phosphate => N-Acetylmuramate. Reaction R11785. No gene is listed for this step.
(3) N-Acetylmuramate => N-Acetylmuramic acid alpha-1-phosphate. N-Acetylmuramate + ATP <=> N-Acetylmuramic acid alpha-1-phosphate + ADP (R11024, EC 2.7.1.221). Catalysed by N-acetylmuramate 1-kinase: tsaE (OHA_1_02959).
(4) N-Acetylmuramic acid alpha-1-phosphate => UDP-N-acetylmuramate. N-Acetylmuramic acid alpha-1-phosphate + UTP <=> UDP-N-acetylmuramate + Diphosphate (R11025, EC 2.7.7.99). Catalysed by N-acetyl-alpha-D-muramate 1-phosphate uridylyltransferase: hddC (OHA_1_02958).

[Further reactions]
* UDP-glucuronate => UDP-D-xylose. UDP-glucuronate <=> UDP-D-xylose + CO2 (R01384, EC 4.1.1.35). Catalysed by UDP-glucuronate decarboxylase: OHA_1_01500, OHA_1_01738.
* UDP-glucose <=> UDP-alpha-D-galactose (R00291, EC 5.1.3.2). Catalysed by UDP-glucose 4-epimerase: OHA_1_00929, galE (OHA_1_02984).
* UDP-N-acetyl-alpha-D-glucosamine <=> UDP-N-acetyl-D-mannosamine (R00420, EC 5.1.3.14). Catalysed by UDP-N-acetylglucosamine 2-epimerase (non-hydrolysing): wbpI (OHA_1_02513).
* Chitin => N-Acetyl-D-glucosamine. Chitin + H2O <=> N-Acetyl-D-glucosamine + Chitin (R01206, EC 3.2.1.14). Catalysed by chitinase: chiA1 (OHA_1_01593).
* N-Acetyl-D-glucosamine 6-phosphate => D-Glucosamine 6-phosphate. N-Acetyl-D-glucosamine 6-phosphate + H2O <=> D-Glucosamine 6-phosphate + Acetate (R02059, EC 3.5.1.25). Catalysed by N-acetylglucosamine-6-phosphate deacetylase: nagA (OHA_1_02080).
* N-Acetyl-D-glucosamine => N-Acetyl-alpha-D-glucosamine 1-phosphate. N-Acetyl-D-glucosamine + ATP <=> N-Acetyl-alpha-D-glucosamine 1-phosphate + ADP (R08968, EC 2.7.1.162, 2.7.1.-). Catalysed by N-acetylmuramate 1-kinase: tsaE.
* D-Glucosamine => D-Glucosamine 6-phosphate. ATP + D-Glucosamine <=> ADP + D-Glucosamine 6-phosphate (R01961, EC 2.7.1.8). Catalysed by glucosamine kinase: gspK_1 (OHA_1_02077), gspK_2 (OHA_1_02908).
* Chitin => Chitobiose. Chitin + H2O <=> Chitobiose + Chitin (R02334, EC 3.2.1.14). Catalysed by chitinase: chiA1.
* Chitobiose => N-Acetyl-D-glucosamine. Chitobiose + H2O <=> 2 N-Acetyl-D-glucosamine (R00022, EC 3.2.1.52). Catalysed by beta-N-acetylhexosaminidase: nagZ (OHA_1_00615).
* alpha-D-Glucose 6-phosphate <=> beta-D-Fructose 6-phosphate (R02740, EC 5.3.1.9). Catalysed by glucose-6-phosphate isomerase: pgi (OHA_1_04370).
* alpha-D-Glucose 6-phosphate <=> D-Fructose 6-phosphate (R13199, EC 5.3.1.9). Catalysed by glucose-6-phosphate isomerase: pgi.
* D-Glucose 1-phosphate <=> ADP-glucose. ATP + D-Glucose 1-phosphate <=> Diphosphate + ADP-glucose (R00948, EC 2.7.7.27). Catalysed by glucose-1-phosphate adenylyltransferase: glgC (OHA_1_00898).
* D-Mannose => D-Mannose 6-phosphate. Protein N(pi)-phospho-L-histidine + D-Mannose <=> Protein histidine + D-Mannose 6-phosphate (R02630, EC 2.7.1.191). Catalysed by mannose PTS system EIIA component: manX (OHA_1_01870).
* D-Fructose => D-Fructose 6-phosphate. ATP + D-Fructose <=> ADP + D-Fructose 6-phosphate (R00760, EC 2.7.1.4). Catalysed by fructokinase: mak (OHA_1_01996), kdgK_1 (OHA_1_01702).

[Other genes on the map]
* wbpA (OHA_1_02524): UDP-N-acetyl-D-glucosamine 6-dehydrogenase [K13015; EC 1.1.1.136]
* gmd (OHA_1_01732): GDP-mannose 4,6-dehydratase [K01711; EC 4.2.1.47]
* rmd (OHA_1_01728): GDP-6-deoxy-D-mannose reductase [K15856; EC 1.1.1.281]
* rfbE (OHA_1_01494): CDP-paratose 2-epimerase [K12454; EC 5.1.3.10]

[Modules complete in this genome]
* UDP-Glc biosynthesis, Glc => UDP-Glc (M00549)
* UDP-GlcNAc biosynthesis, prokaryotes, Fru-6P => UDP-GlcNAc (M00909)
* UDP-MurNAc biosynthesis, Fru-6P => UDP-MurNAc (M00995)
* UDP-GlcA/GalA biosynthesis, UDP-Glc => UDP-GlcA => UDP-GalA (M00999)
* GDP-Man biosynthesis, Fru-6P => GDP-Man (M01000)
